Organism: Triticum turgidum
Source: MapMan bin assignment (PLAZA 5.0)

Component THOC1/HPR1 (3):
TRITD4Bv1G205150 TRITD5Av1G256510 TRITD5Bv1G159200

Component THOC2/Tho2 (4):
TRITD3Av1G241540, TRITD3Av1G272740, TRITD3Bv1G233310, TRITD3Bv1G267560

Component THOC3/Tex1 (2):
TRITD5Av1G130330, TRITD5Bv1G109160

Component THOC5 (2):
TRITD6Av1G199300 TRITD6Bv1G194050

Component THOC6 (2):
TRITD5Bv1G116710, TRITD5Av1G137230

Component THOC7 (2):
TRITD6Bv1G033560, TRITD6Av1G021250

MapMan bin: RNA processing > messenger ribonucleoparticle (mRNP) export > TREX/THO mRNP trafficking complex > THO subcomplex
Identifier: 16.10.1.1
Parent bin: RNA processing > messenger ribonucleoparticle (mRNP) export > TREX/THO mRNP trafficking complex
Child terms with annotated genes: RNA processing > messenger ribonucleoparticle (mRNP) export > TREX/THO mRNP trafficking complex > THO subcomplex > component THOC1/HPR1 (3); RNA processing > messenger ribonucleoparticle (mRNP) export > TREX/THO mRNP trafficking complex > THO subcomplex > component THOC2/Tho2 (4); RNA processing > messenger ribonucleoparticle (mRNP) export > TREX/THO mRNP trafficking complex > THO subcomplex > component THOC3/Tex1 (2); RNA processing > messenger ribonucleoparticle (mRNP) export > TREX/THO mRNP trafficking complex > THO subcomplex > component THOC5 (2); RNA processing > messenger ribonucleoparticle (mRNP) export > TREX/THO mRNP trafficking complex > THO subcomplex > component THOC6 (2); RNA processing > messenger ribonucleoparticle (mRNP) export > TREX/THO mRNP trafficking complex > THO subcomplex > component THOC7 (2)
